A KEGG organism pathway
Organism: Candidatus Bostrichicola ureolyticus (Prokaryotes > Bacteria > Bacteroidota > Bostrichicola)
Genes are placed on KEGG's reference pathway by orthology. The organism may not use every step.
Only part of this genome's gene assignments is listed here.

[Reactions]
* (2S,4S)-4-Hydroxy-2,3,4,5-tetrahydrodipicolinate => 2,3,4,5-Tetrahydrodipicolinate. 2,3,4,5-Tetrahydrodipicolinate + NAD+ + H2O <=> (2S,4S)-4-Hydroxy-2,3,4,5-tetrahydrodipicolinate + NADH + H+ (R04198, EC 1.17.1.8). Catalysed by 4-hydroxy-tetrahydrodipicolinate reductase: dapB (NHG04_00485).
* (2S,4S)-4-Hydroxy-2,3,4,5-tetrahydrodipicolinate => 2,3,4,5-Tetrahydrodipicolinate. 2,3,4,5-Tetrahydrodipicolinate + NADP+ + H2O <=> (2S,4S)-4-Hydroxy-2,3,4,5-tetrahydrodipicolinate + NADPH + H+ (R04199, EC 1.17.1.8). Catalysed by 4-hydroxy-tetrahydrodipicolinate reductase: dapB.

This pathway is Monobactam biosynthesis - Candidatus Bostrichicola ureolyticus.
KEGG pathway bus00261
Class: Metabolism > Biosynthesis of other secondary metabolites
